Menaquinone biosynthesis in Gluconobacter oxydans DSM 3504

Genome GCF_000583855.1 (Alphaproteobacteria); 5 of 12 orthologous groups present.

- MenH, 2-succinyl-6-hydroxy-2,4-cyclohexadiene-1-carboxylate synthase (COG0596; EC 4.2.99.20): GLS_RS02455 (WP_041110938.1, 269 aa), GLS_RS04135 (WP_041111344.1, 278 aa), GLS_RS05235 (WP_041111481.1, 255 aa), GLS_RS07205 (WP_041111708.1, 265 aa), GLS_RS09500 (WP_011253286.1, 274 aa)
- MenE/FadK, O-succinylbenzoic acid-CoA ligase (COG0318; EC 6.2.1.26): GLS_RS07335 (WP_041111726.1, 498 aa), GLS_RS10985 (WP_193363818.1, 603 aa)
- FadM, 1,4-dihydroxy-2-naphthoyl-CoA hydrolase (COG0824; EC 3.1.2.28): GLS_RS09085 (WP_041111982.1, 141 aa)
- Add, 6-amino-6-deoxyfutalosine deaminase (COG1816; EC 3.5.4.40): GLS_RS07845 (WP_226986674.1, 498 aa)
- MtnN, Futalosine hydrolase (COG0775; EC 3.2.2.26): GLS_RS12185 (WP_041112423.1, 210 aa)
Not found in this genome: MenF (COG1169), MenD (COG1165), MenC (COG1441), MenB (COG0447), MenA (COG1575), MqnA (COG1427), MqnD (COG2107)
